Organism: Rattus norvegicus (translated from human by orthology)
Evidence: text mining, prediction, high-throughput screens or automatic expansion of pathway diagrams; not curated as such by hand

Text-mined or predicted regulation:
1. E2f4 regulates transcription of [this gene product] [HTRIdb, PAZAR, DoRothEA confidence D; PMID 17531812]
2. Transcription factors without a cited paper, each regulates transcription of [this gene product]: A6IHU9, Egr1, Ets1, Fos, Foxa1, Tal1 [PAZAR, DoRothEA confidence D]

Target: Lin9
Identifier: M0R885